Thiamine diphosphate biosynthesis in Jeotgalibacillus malaysiensis

Class: Cofactor biosynthesis. Proteins placed by automatic annotation (unreviewed entries).

Sub-pathway: 4-methyl-5-(2-phosphoethyl)-thiazole from 5-(2-hydroxyethyl)-4-methylthiazole
Step 1 of 1: hydroxyethylthiazole kinase (EC 2.7.1.50). Genes: thiM (JMA_10720, A0A0B5AQP1)
  5-(2-hydroxyethyl)-4-methylthiazole + ATP = 4-methyl-5-(2-phosphooxyethyl)-thiazole + ADP + H(+) [RHEA:24212]

Sub-pathway: thiamine phosphate from 4-amino-2-methyl-5-diphosphomethylpyrimidine and 4-methyl-5-(2-phosphoethyl)-thiazole
Step 1 of 1: thiamine phosphate synthase (EC 2.5.1.3). Genes: thiE (JMA_10740, A0A0B5AK31)
  2-(2-carboxy-4-methylthiazol-5-yl)ethyl phosphate + 4-amino-2-methyl-5-(diphosphooxymethyl)pyrimidine + 2 H(+) = thiamine phosphate + CO2 + diphosphate [RHEA:47848]
  4-methyl-5-(2-phosphooxyethyl)-thiazole + 4-amino-2-methyl-5-(diphosphooxymethyl)pyrimidine + H(+) = thiamine phosphate + diphosphate [RHEA:22328]
  2-[(2R,5Z)-2-carboxy-4-methylthiazol-5(2H)-ylidene]ethyl phosphate + 4-amino-2-methyl-5-(diphosphooxymethyl)pyrimidine + 2 H(+) = thiamine phosphate + CO2 + diphosphate [RHEA:47844]

Not placed at a step:
Member: glycine oxidase (EC 1.4.3.19). Genes: JMA_36350 (A0A0B5AW66)
  glycine + O2 + H2O = glyoxylate + H2O2 + NH4(+) [RHEA:11532]
Member: tRNA uracil 4-sulfurtransferase (EC 2.8.1.4). Genes: thiI (JMA_24600, A0A0B5ASX1)
  [ThiI sulfur-carrier protein]-S-sulfanyl-L-cysteine + a uridine in tRNA + 2 reduced [2Fe-2S]-[ferredoxin] + ATP + H(+) = [ThiI sulfur-carrier protein]-L-cysteine + a 4-thiouridine in tRNA + 2 oxidized [2Fe-2S]-[ferredoxin] + AMP + diphosphate [RHEA:24176]
  [ThiS sulfur-carrier protein]-C-terminal Gly-Gly-AMP + S-sulfanyl-L-cysteinyl-[cysteine desulfurase] + AH2 = [ThiS sulfur-carrier protein]-C-terminal-Gly-aminoethanethioate + L-cysteinyl-[cysteine desulfurase] + A + AMP + 2 H(+) [RHEA:43340]
Member: thiazole synthase (EC 2.8.1.10). Genes: thiG (JMA_36370, A0A0B5AY89)
  [ThiS sulfur-carrier protein]-C-terminal-Gly-aminoethanethioate + 2-iminoacetate + 1-deoxy-D-xylulose 5-phosphate = [ThiS sulfur-carrier protein]-C-terminal Gly-Gly + 2-[(2R,5Z)-2-carboxy-4-methylthiazol-5(2H)-ylidene]ethyl phosphate + 2 H2O + H(+) [RHEA:26297]
Member: aminopyrimidine aminohydrolase (EC 3.5.99.2). Genes: JMA_10710 (A0A0B5APG7)
  4-amino-5-aminomethyl-2-methylpyrimidine + H2O = 4-amino-5-hydroxymethyl-2-methylpyrimidine + NH4(+) [RHEA:31799]
  thiamine + H2O = 5-(2-hydroxyethyl)-4-methylthiazole + 4-amino-5-hydroxymethyl-2-methylpyrimidine + H(+) [RHEA:17509]
